# Virion - Ebolavirus, Lyssavirus and Morbillivirus - Acinonyx jubatus (cheetah)
KEGG pathway aju03265
Organism: Acinonyx jubatus (cheetah) (Eukaryotes > Animals > Mammals > Carnivora)
The steps and any description are KEGG's general ones. This genome's genes are matched to them by orthology.
Class: Genetic Information Processing > Information processing in viruses

Genes:
NGFR (106985158): tumor necrosis factor receptor superfamily member 16 [K02583]
106981799: membrane cofactor protein [K04007]
106981800: membrane cofactor protein-like isoform X2 [K04007]
CHRNA1 (106988059): nicotinic acetylcholine receptor alpha-1 [K04803]
NCAM2 (106973129): neural cell adhesion molecule 2 isoform X1 [K06491]
NCAM1 (106986367): neural cell adhesion molecule 1 isoform X10 [K06491]
SLAMF1 (106978556): signaling lymphocytic activation molecule family member 1 [K06536]
106970819: CD209 antigen-like protein E [K06563]
NECTIN4 (106978547): nectin-4 isoform X1 [K06593]
106972492: asialoglycoprotein receptor 1 isoform X1 [K10063]
NPC1 (106978463): Niemann-Pick C1 protein [K12385]
FCGR2B (106986772): low affinity immunoglobulin gamma Fc region receptor II-b [K12560]
